L-phenylalanine biosynthesis in Leptotrichia hofstadii

Class: Amino-acid biosynthesis. Proteins placed by automatic annotation (unreviewed entries).

Sub-pathway: phenylpyruvate from prephenate
Step 1 of 1: prephenate dehydratase (EC 4.2.1.51); chorismate mutase (EC 5.4.99.5). Genes: JCM16775_0871 (A0A510JK04)
  prephenate + H(+) = 3-phenylpyruvate + CO2 + H2O [RHEA:21648]
  chorismate = prephenate [RHEA:13897]
